2259134.3 (emmamglass/PATHGENN): Thiamine metabolism
Organism: Sutterella megalosphaeroides
8 reactions and 10 genes.
The model file names no subsystems; reactions are grouped by the subsystem or pathway that their identifiers have in BiGG, VMH, KEGG or MetaCyc, so a group may be only a fragment of its pathway.
Gene identifiers with a prefix, such as sutt:SUTMEG_07480, appear to be sequence matches in KEGG and can belong to other species.

- Pyruvate + H+ + Glyceraldehyde3-phosphate -> CO2 + 1-deoxy-D-xylulose5-phosphate in the cytosol. 1-Deoxy-D-Xylulose-5-Phosphate Synthase (EC 2.2.1.7), encoded by sutt:SUTMEG_07480.
- 4-Methyl-5--2-hydroxyethyl-thiazole + ATP <-> ADP + H+ + 4-Methyl-5--2-phosphoethyl-thiazole in the cytosol. Hydroxyethylthiazole Kinase (EC 2.7.1.50), encoded by sutt:SUTMEG_04730.
- 4-Methyl-5--2-phosphoethyl-thiazole + 4-Amino-2-methyl-5-diphosphomethylpyrimidine + H+ <-> Thiamine phosphate + PPi in the cytosol. Tmp-Ppase (EC 2.5.1.3), encoded by sutt:SUTMEG_04720.
- H2O + Thiamine phosphate -> Thiamin + Phosphate + H+ in the cytosol. Rxnqt-4191.D (EC 3.1.3.-, 3.1.3.100, 3.1.3.2), encoded by sutt:SUTMEG_19060 or llm:llmg_1854 or psuu:Psuf_007680 or sutt:SUTMEG_16670.
- TPP + H2O <-> Phosphate + H+ + Thiamine phosphate in the cytosol. Thiamin Diphosphate Phosphohydrolase (EC 3.6.1.15), encoded by sutt:SUTMEG_19060 or psuu:Psuf_007680.
- ATP + Thiamine phosphate -> ADP + TPP in the cytosol. ATP:thiamin-phosphate phosphotransferase (EC 2.7.4.16), encoded by msd:MYSTI_07307 or sutt:SUTMEG_03740.
- Toxopyrimidine + ATP <-> ADP + H+ + 4-Amino-5-phosphomethyl-2-methylpyrimidine in the cytosol. Hydroxymethylpyrimidine Kinase (Phosphorylating) (EC 2.7.1.49), encoded by sutt:SUTMEG_00440.
- 4-Amino-5-phosphomethyl-2-methylpyrimidine + ATP <-> ADP + 4-Amino-2-methyl-5-diphosphomethylpyrimidine in the cytosol. Hydroxymethylpyrimidine Phosphokinase (EC 2.7.4.7), encoded by sutt:SUTMEG_00440.

Genes: sutt:SUTMEG_04720, sutt:SUTMEG_19060, llm:llmg_1854, psuu:Psuf_007680, sutt:SUTMEG_16670, sutt:SUTMEG_07480, msd:MYSTI_07307, sutt:SUTMEG_03740, sutt:SUTMEG_04730, sutt:SUTMEG_00440